DTDP-L-rhamnose biosynthesis in Pseudonocardia asaccharolytica DSM 44247 = NBRC 16224

Class: Carbohydrate biosynthesis. Proteins placed by automatic annotation (unreviewed entries).

Member: dTDP-4-dehydrorhamnose 3,5-epimerase (EC 5.1.3.13). Genes: rfbC (PA7_36840, A0A511D5C5)
  dTDP-4-dehydro-6-deoxy-alpha-D-glucose = dTDP-4-dehydro-beta-L-rhamnose [RHEA:16969]
